Selenocysteinyl-tRNA(Sec) biosynthesis in Colletotrichum sojae

Class: Aminoacyl-tRNA biosynthesis. Proteins placed by automatic annotation (unreviewed entries).

Other members. Genes: CSOJ01_07823 (A0A8H6J7Y8), CSOJ01_00222 (A0A8H6JYW1)
